Regulon: C.cajan_18407 targets (part 4 of 5)
Species: Cajanus cajan
Database: PlantRegMap
Method: promoter scan with the factor's binding motif, no further support

Genes with the motif in their promoter, continued:
C.cajan_26571, C.cajan_26579, C.cajan_26611, C.cajan_26615, C.cajan_26618, C.cajan_26621, C.cajan_26632, C.cajan_26644, C.cajan_26645, C.cajan_26647, C.cajan_26654, C.cajan_26656, C.cajan_26666, C.cajan_26674, C.cajan_26683, C.cajan_26698, C.cajan_26700, C.cajan_26704, C.cajan_26739, C.cajan_26740, C.cajan_26745, C.cajan_26773, C.cajan_26774, C.cajan_26782, C.cajan_26783,
C.cajan_26784, C.cajan_26785, C.cajan_26790, C.cajan_26795, C.cajan_26804, C.cajan_26806, C.cajan_26824, C.cajan_26841, C.cajan_26842, C.cajan_26844, C.cajan_26849, C.cajan_26850, C.cajan_26851, C.cajan_26859, C.cajan_26860, C.cajan_26864, C.cajan_26881, C.cajan_26905, C.cajan_26908, C.cajan_26912, C.cajan_26913, C.cajan_26921, C.cajan_26929, C.cajan_26930, C.cajan_26934,
C.cajan_26935, C.cajan_26936, C.cajan_26949, C.cajan_26952, C.cajan_26955, C.cajan_26960, C.cajan_26968, C.cajan_26971, C.cajan_26972, C.cajan_26978, C.cajan_26985, C.cajan_26986, C.cajan_26990, C.cajan_26991, C.cajan_26993, C.cajan_26995, C.cajan_26996, C.cajan_27022, C.cajan_27025, C.cajan_27026, C.cajan_27027, C.cajan_27028, C.cajan_27043, C.cajan_27048, C.cajan_27050,
C.cajan_27051, C.cajan_27055, C.cajan_27056, C.cajan_27057, C.cajan_27060, C.cajan_27063, C.cajan_27064, C.cajan_27074, C.cajan_27079, C.cajan_27084, C.cajan_27086, C.cajan_27092, C.cajan_27093, C.cajan_27095, C.cajan_27107, C.cajan_27112, C.cajan_27113, C.cajan_27118, C.cajan_27122, C.cajan_27125, C.cajan_27137, C.cajan_27139, C.cajan_27140, C.cajan_27141, C.cajan_27142,
C.cajan_27143, C.cajan_27146, C.cajan_27150, C.cajan_27151, C.cajan_27152, C.cajan_27153, C.cajan_27157, C.cajan_27159, C.cajan_27161, C.cajan_27162, C.cajan_27170, C.cajan_27177, C.cajan_27185, C.cajan_27190, C.cajan_27192, C.cajan_27194, C.cajan_27197, C.cajan_27198, C.cajan_27201, C.cajan_27202, C.cajan_27203, C.cajan_27206, C.cajan_27212, C.cajan_27213, C.cajan_27233,
C.cajan_27236, C.cajan_27248, C.cajan_27250, C.cajan_27251, C.cajan_27253, C.cajan_27254, C.cajan_27258, C.cajan_27260, C.cajan_27261, C.cajan_27262, C.cajan_27263, C.cajan_27267, C.cajan_27268, C.cajan_27272, C.cajan_27280, C.cajan_27286, C.cajan_27287, C.cajan_27298, C.cajan_27300, C.cajan_27301, C.cajan_27307, C.cajan_27308, C.cajan_27311, C.cajan_27314, C.cajan_27315,
C.cajan_27317, C.cajan_27319, C.cajan_27321, C.cajan_27331, C.cajan_27332, C.cajan_27336, C.cajan_27343, C.cajan_27345, C.cajan_27374, C.cajan_27384, C.cajan_27386, C.cajan_27388, C.cajan_27395, C.cajan_27413, C.cajan_27415, C.cajan_27418, C.cajan_27429, C.cajan_27430, C.cajan_27436, C.cajan_27438, C.cajan_27448, C.cajan_27451, C.cajan_27454, C.cajan_27464, C.cajan_27472,
C.cajan_27497, C.cajan_27509, C.cajan_27514, C.cajan_27516, C.cajan_27518, C.cajan_27522, C.cajan_27530, C.cajan_27545, C.cajan_27551, C.cajan_27558, C.cajan_27559, C.cajan_27561, C.cajan_27562, C.cajan_27563, C.cajan_27572, C.cajan_27573, C.cajan_27576, C.cajan_27584, C.cajan_27590, C.cajan_27596, C.cajan_27600, C.cajan_27604, C.cajan_27605, C.cajan_27606, C.cajan_27608,
C.cajan_27609, C.cajan_27615, C.cajan_27616, C.cajan_27618, C.cajan_27626, C.cajan_27627, C.cajan_27629, C.cajan_27632, C.cajan_27644, C.cajan_27649, C.cajan_27650, C.cajan_27663, C.cajan_27666, C.cajan_27667, C.cajan_27675, C.cajan_27676, C.cajan_27677, C.cajan_27679, C.cajan_27680, C.cajan_27681, C.cajan_27688, C.cajan_27693, C.cajan_27695, C.cajan_27698, C.cajan_27704,
C.cajan_27705, C.cajan_27711, C.cajan_27725, C.cajan_27729, C.cajan_27754, C.cajan_27765, C.cajan_27766, C.cajan_27770, C.cajan_27772, C.cajan_27773, C.cajan_27774, C.cajan_27783, C.cajan_27789, C.cajan_27806, C.cajan_27824, C.cajan_27825, C.cajan_27837, C.cajan_27846, C.cajan_27860, C.cajan_27861, C.cajan_27864, C.cajan_27865, C.cajan_27866, C.cajan_27868, C.cajan_27880,
C.cajan_27895, C.cajan_27902, C.cajan_27903, C.cajan_27905, C.cajan_27909, C.cajan_27913, C.cajan_27927, C.cajan_27928, C.cajan_27935, C.cajan_27936, C.cajan_27937, C.cajan_27938, C.cajan_27947, C.cajan_27949, C.cajan_27950, C.cajan_27954, C.cajan_27961, C.cajan_27962, C.cajan_27965, C.cajan_27966, C.cajan_27970, C.cajan_27971, C.cajan_27974, C.cajan_27978, C.cajan_27981,
C.cajan_27982, C.cajan_27988, C.cajan_27993, C.cajan_28012, C.cajan_28024, C.cajan_28027, C.cajan_28028, C.cajan_28031, C.cajan_28038, C.cajan_28039, C.cajan_28042, C.cajan_28049, C.cajan_28056, C.cajan_28058, C.cajan_28063, C.cajan_28067, C.cajan_28071, C.cajan_28072, C.cajan_28073, C.cajan_28074, C.cajan_28082, C.cajan_28083, C.cajan_28090, C.cajan_28096, C.cajan_28100,
C.cajan_28113, C.cajan_28128, C.cajan_28132, C.cajan_28138, C.cajan_28140, C.cajan_28142, C.cajan_28145, C.cajan_28150, C.cajan_28153, C.cajan_28158, C.cajan_28165, C.cajan_28170, C.cajan_28171, C.cajan_28172, C.cajan_28174, C.cajan_28178, C.cajan_28180, C.cajan_28202, C.cajan_28203, C.cajan_28214, C.cajan_28215, C.cajan_28218, C.cajan_28236, C.cajan_28245, C.cajan_28250,
C.cajan_28255, C.cajan_28263, C.cajan_28265, C.cajan_28268, C.cajan_28273, C.cajan_28275, C.cajan_28279, C.cajan_28283, C.cajan_28291, C.cajan_28296, C.cajan_28302, C.cajan_28313, C.cajan_28317, C.cajan_28320, C.cajan_28324, C.cajan_28326, C.cajan_28327, C.cajan_28334, C.cajan_28336, C.cajan_28337, C.cajan_28342, C.cajan_28347, C.cajan_28349, C.cajan_28356, C.cajan_28357,
C.cajan_28360, C.cajan_28369, C.cajan_28385, C.cajan_28393, C.cajan_28394, C.cajan_28395, C.cajan_28399, C.cajan_28407, C.cajan_28413, C.cajan_28414, C.cajan_28423, C.cajan_28426, C.cajan_28429, C.cajan_28441, C.cajan_28447, C.cajan_28450, C.cajan_28455, C.cajan_28459, C.cajan_28473, C.cajan_28474, C.cajan_28480, C.cajan_28481, C.cajan_28486, C.cajan_28490, C.cajan_28501,
C.cajan_28509, C.cajan_28510, C.cajan_28511, C.cajan_28512, C.cajan_28514, C.cajan_28516, C.cajan_28518, C.cajan_28527, C.cajan_28533, C.cajan_28535, C.cajan_28536, C.cajan_28538, C.cajan_28546, C.cajan_28565, C.cajan_28566, C.cajan_28571, C.cajan_28577, C.cajan_28580, C.cajan_28582, C.cajan_28586, C.cajan_28590, C.cajan_28593, C.cajan_28596, C.cajan_28597, C.cajan_28599,
C.cajan_28600, C.cajan_28601, C.cajan_28614, C.cajan_28617, C.cajan_28620, C.cajan_28623, C.cajan_28627, C.cajan_28634, C.cajan_28641, C.cajan_28642, C.cajan_28643, C.cajan_28646, C.cajan_28651, C.cajan_28657, C.cajan_28662, C.cajan_28668, C.cajan_28670, C.cajan_28671, C.cajan_28675, C.cajan_28690, C.cajan_28694, C.cajan_28696, C.cajan_28700, C.cajan_28702, C.cajan_28710,
C.cajan_28715, C.cajan_28722, C.cajan_28726, C.cajan_28730, C.cajan_28731, C.cajan_28732, C.cajan_28734, C.cajan_28736, C.cajan_28747, C.cajan_28752, C.cajan_28763, C.cajan_28769, C.cajan_28773, C.cajan_28778, C.cajan_28782, C.cajan_28785, C.cajan_28787, C.cajan_28802, C.cajan_28805, C.cajan_28809, C.cajan_28811, C.cajan_28817, C.cajan_28820, C.cajan_28831, C.cajan_28833,
C.cajan_28836, C.cajan_28843, C.cajan_28847, C.cajan_28848, C.cajan_28850, C.cajan_28853, C.cajan_28859, C.cajan_28869, C.cajan_28870, C.cajan_28874, C.cajan_28875, C.cajan_28879, C.cajan_28882, C.cajan_28885, C.cajan_28887, C.cajan_28892, C.cajan_28917, C.cajan_28924, C.cajan_28926, C.cajan_28936, C.cajan_28949, C.cajan_28950, C.cajan_28952, C.cajan_28955, C.cajan_28960,
C.cajan_28961, C.cajan_28964, C.cajan_28966, C.cajan_28968, C.cajan_28978, C.cajan_28987, C.cajan_28991, C.cajan_28993, C.cajan_29000, C.cajan_29004, C.cajan_29023, C.cajan_29028, C.cajan_29031, C.cajan_29039, C.cajan_29040, C.cajan_29041, C.cajan_29043, C.cajan_29045, C.cajan_29046, C.cajan_29047, C.cajan_29054, C.cajan_29058, C.cajan_29060, C.cajan_29061, C.cajan_29064,
C.cajan_29065, C.cajan_29077, C.cajan_29088, C.cajan_29095, C.cajan_29096, C.cajan_29097, C.cajan_29103, C.cajan_29114, C.cajan_29118, C.cajan_29121, C.cajan_29124, C.cajan_29125, C.cajan_29142, C.cajan_29147, C.cajan_29153, C.cajan_29154, C.cajan_29162, C.cajan_29169, C.cajan_29171, C.cajan_29172, C.cajan_29174, C.cajan_29181, C.cajan_29182, C.cajan_29184, C.cajan_29197,
C.cajan_29198, C.cajan_29201, C.cajan_29202, C.cajan_29204, C.cajan_29207, C.cajan_29214, C.cajan_29226, C.cajan_29238, C.cajan_29246, C.cajan_29254, C.cajan_29257, C.cajan_29263, C.cajan_29273, C.cajan_29276, C.cajan_29286, C.cajan_29296, C.cajan_29308, C.cajan_29329, C.cajan_29331, C.cajan_29332, C.cajan_29341, C.cajan_29345, C.cajan_29346, C.cajan_29348, C.cajan_29351,
C.cajan_29356, C.cajan_29359, C.cajan_29369, C.cajan_29370, C.cajan_29373, C.cajan_29395, C.cajan_29398, C.cajan_29404, C.cajan_29407, C.cajan_29410, C.cajan_29417, C.cajan_29418, C.cajan_29419, C.cajan_29423, C.cajan_29429, C.cajan_29431, C.cajan_29432, C.cajan_29433, C.cajan_29434, C.cajan_29437, C.cajan_29438, C.cajan_29445, C.cajan_29451, C.cajan_29452, C.cajan_29464,
C.cajan_29465, C.cajan_29472, C.cajan_29484, C.cajan_29486, C.cajan_29489, C.cajan_29506, C.cajan_29508, C.cajan_29510, C.cajan_29515, C.cajan_29522, C.cajan_29523, C.cajan_29530, C.cajan_29534, C.cajan_29536, C.cajan_29548, C.cajan_29549, C.cajan_29551, C.cajan_29559, C.cajan_29560, C.cajan_29562, C.cajan_29567, C.cajan_29570, C.cajan_29575, C.cajan_29583, C.cajan_29589,
C.cajan_29610, C.cajan_29611, C.cajan_29622, C.cajan_29633, C.cajan_29635, C.cajan_29642, C.cajan_29646, C.cajan_29673, C.cajan_29674, C.cajan_29676, C.cajan_29690, C.cajan_29694, C.cajan_29713, C.cajan_29721, C.cajan_29725, C.cajan_29726, C.cajan_29728, C.cajan_29731, C.cajan_29733, C.cajan_29737, C.cajan_29739, C.cajan_29742, C.cajan_29744, C.cajan_29752, C.cajan_29766,
C.cajan_29769, C.cajan_29770, C.cajan_29772, C.cajan_29773, C.cajan_29779, C.cajan_29789, C.cajan_29800, C.cajan_29805, C.cajan_29811, C.cajan_29817, C.cajan_29822, C.cajan_29827, C.cajan_29830, C.cajan_29833, C.cajan_29842, C.cajan_29846, C.cajan_29848, C.cajan_29852, C.cajan_29853, C.cajan_29855, C.cajan_29860, C.cajan_29863, C.cajan_29879, C.cajan_29887, C.cajan_29891,
C.cajan_29900, C.cajan_29902, C.cajan_29904, C.cajan_29906, C.cajan_29908, C.cajan_29913, C.cajan_29916, C.cajan_29936, C.cajan_29937, C.cajan_29939, C.cajan_29944, C.cajan_29950, C.cajan_29954, C.cajan_29956, C.cajan_29960, C.cajan_29969, C.cajan_29972, C.cajan_29973, C.cajan_29976, C.cajan_29983, C.cajan_29984, C.cajan_30000, C.cajan_30004, C.cajan_30021, C.cajan_30022,
C.cajan_30033, C.cajan_30034, C.cajan_30038, C.cajan_30050, C.cajan_30053, C.cajan_30062, C.cajan_30067, C.cajan_30069, C.cajan_30083, C.cajan_30084, C.cajan_30087, C.cajan_30089, C.cajan_30091, C.cajan_30093, C.cajan_30094, C.cajan_30114, C.cajan_30134, C.cajan_30141, C.cajan_30159, C.cajan_30170, C.cajan_30174, C.cajan_30175, C.cajan_30198, C.cajan_30199, C.cajan_30202,
C.cajan_30208, C.cajan_30212, C.cajan_30215, C.cajan_30217, C.cajan_30227, C.cajan_30230, C.cajan_30244, C.cajan_30245, C.cajan_30247, C.cajan_30252, C.cajan_30254, C.cajan_30261, C.cajan_30267, C.cajan_30274, C.cajan_30275, C.cajan_30276, C.cajan_30277, C.cajan_30285, C.cajan_30290, C.cajan_30292, C.cajan_30300, C.cajan_30313, C.cajan_30314, C.cajan_30315, C.cajan_30316,
C.cajan_30323, C.cajan_30327, C.cajan_30335, C.cajan_30352, C.cajan_30356, C.cajan_30362, C.cajan_30364, C.cajan_30367, C.cajan_30376, C.cajan_30386, C.cajan_30387, C.cajan_30388, C.cajan_30389, C.cajan_30390, C.cajan_30393, C.cajan_30399, C.cajan_30416, C.cajan_30419, C.cajan_30422, C.cajan_30424, C.cajan_30430, C.cajan_30431, C.cajan_30432, C.cajan_30438, C.cajan_30442,
C.cajan_30465, C.cajan_30473, C.cajan_30479, C.cajan_30485, C.cajan_30491, C.cajan_30495, C.cajan_30497, C.cajan_30502, C.cajan_30504, C.cajan_30527, C.cajan_30533, C.cajan_30542, C.cajan_30550, C.cajan_30553, C.cajan_30555, C.cajan_30557, C.cajan_30558, C.cajan_30563, C.cajan_30565, C.cajan_30569, C.cajan_30579, C.cajan_30584, C.cajan_30594, C.cajan_30599, C.cajan_30601,
C.cajan_30607, C.cajan_30633, C.cajan_30654, C.cajan_30657, C.cajan_30665, C.cajan_30667, C.cajan_30673, C.cajan_30677, C.cajan_30683, C.cajan_30688, C.cajan_30695, C.cajan_30700, C.cajan_30706, C.cajan_30710, C.cajan_30716, C.cajan_30717, C.cajan_30718, C.cajan_30719, C.cajan_30721, C.cajan_30726, C.cajan_30731, C.cajan_30734, C.cajan_30737, C.cajan_30743, C.cajan_30745,
C.cajan_30746, C.cajan_30749, C.cajan_30750, C.cajan_30754, C.cajan_30763, C.cajan_30770, C.cajan_30775, C.cajan_30776, C.cajan_30804, C.cajan_30813, C.cajan_30818, C.cajan_30820, C.cajan_30829, C.cajan_30845, C.cajan_30846, C.cajan_30849, C.cajan_30852, C.cajan_30855, C.cajan_30863, C.cajan_30865, C.cajan_30866, C.cajan_30872, C.cajan_30875, C.cajan_30876, C.cajan_30881,
C.cajan_30887, C.cajan_30888, C.cajan_30893, C.cajan_30904, C.cajan_30908, C.cajan_30914, C.cajan_30925, C.cajan_30927, C.cajan_30930, C.cajan_30933, C.cajan_30940, C.cajan_30946, C.cajan_30970, C.cajan_30974, C.cajan_30984, C.cajan_30992, C.cajan_30995, C.cajan_30996, C.cajan_30997, C.cajan_30999, C.cajan_31002, C.cajan_31006, C.cajan_31007, C.cajan_31011, C.cajan_31021,
C.cajan_31022, C.cajan_31034, C.cajan_31040, C.cajan_31041, C.cajan_31042, C.cajan_31043, C.cajan_31046, C.cajan_31067, C.cajan_31072, C.cajan_31080, C.cajan_31084, C.cajan_31085, C.cajan_31086, C.cajan_31090, C.cajan_31091, C.cajan_31099, C.cajan_31100, C.cajan_31105, C.cajan_31106, C.cajan_31115, C.cajan_31117, C.cajan_31120, C.cajan_31122, C.cajan_31123, C.cajan_31128,
C.cajan_31129, C.cajan_31136, C.cajan_31169, C.cajan_31176, C.cajan_31192, C.cajan_31193, C.cajan_31199, C.cajan_31202, C.cajan_31209, C.cajan_31213, C.cajan_31214, C.cajan_31216, C.cajan_31223, C.cajan_31232, C.cajan_31233, C.cajan_31242, C.cajan_31252, C.cajan_31260, C.cajan_31261, C.cajan_31270, C.cajan_31273, C.cajan_31274, C.cajan_31276, C.cajan_31278, C.cajan_31279,
C.cajan_31281, C.cajan_31288, C.cajan_31290, C.cajan_31298, C.cajan_31305, C.cajan_31306, C.cajan_31315, C.cajan_31323, C.cajan_31325, C.cajan_31328, C.cajan_31346, C.cajan_31349, C.cajan_31362, C.cajan_31366, C.cajan_31367, C.cajan_31368, C.cajan_31374, C.cajan_31376, C.cajan_31379, C.cajan_31383, C.cajan_31388, C.cajan_31389, C.cajan_31392, C.cajan_31401, C.cajan_31404,
C.cajan_31405, C.cajan_31413, C.cajan_31416, C.cajan_31421, C.cajan_31424, C.cajan_31435, C.cajan_31436, C.cajan_31437, C.cajan_31440, C.cajan_31441, C.cajan_31446, C.cajan_31456, C.cajan_31464, C.cajan_31469, C.cajan_31478, C.cajan_31480, C.cajan_31481, C.cajan_31484, C.cajan_31485, C.cajan_31486, C.cajan_31489, C.cajan_31492, C.cajan_31494, C.cajan_31495, C.cajan_31496,
C.cajan_31503, C.cajan_31507, C.cajan_31517, C.cajan_31532, C.cajan_31550, C.cajan_31553, C.cajan_31554, C.cajan_31558, C.cajan_31559, C.cajan_31563, C.cajan_31564, C.cajan_31571, C.cajan_31575, C.cajan_31587, C.cajan_31603, C.cajan_31614, C.cajan_31616, C.cajan_31618, C.cajan_31623, C.cajan_31624, C.cajan_31625, C.cajan_31629, C.cajan_31633, C.cajan_31639, C.cajan_31641,
C.cajan_31645, C.cajan_31646, C.cajan_31656, C.cajan_31662, C.cajan_31670, C.cajan_31671, C.cajan_31672, C.cajan_31682, C.cajan_31686, C.cajan_31690, C.cajan_31691, C.cajan_31693, C.cajan_31696, C.cajan_31697, C.cajan_31711, C.cajan_31712, C.cajan_31713, C.cajan_31728, C.cajan_31729, C.cajan_31734, C.cajan_31739, C.cajan_31740, C.cajan_31745, C.cajan_31746, C.cajan_31752,
C.cajan_31753, C.cajan_31759, C.cajan_31761, C.cajan_31762, C.cajan_31767, C.cajan_31773, C.cajan_31775, C.cajan_31784, C.cajan_31786, C.cajan_31787, C.cajan_31789, C.cajan_31791, C.cajan_31792, C.cajan_31793, C.cajan_31798, C.cajan_31801, C.cajan_31808, C.cajan_31811, C.cajan_31815, C.cajan_31816, C.cajan_31828, C.cajan_31831, C.cajan_31832, C.cajan_31839, C.cajan_31846,
C.cajan_31852, C.cajan_31856, C.cajan_31860, C.cajan_31869, C.cajan_31870, C.cajan_31878, C.cajan_31879, C.cajan_31881, C.cajan_31883, C.cajan_31886, C.cajan_31893, C.cajan_31904, C.cajan_31906, C.cajan_31908, C.cajan_31911, C.cajan_31914, C.cajan_31915, C.cajan_31916, C.cajan_31917, C.cajan_31921, C.cajan_31922, C.cajan_31926, C.cajan_31931, C.cajan_31933, C.cajan_31950,
C.cajan_31952, C.cajan_31955, C.cajan_31960, C.cajan_31963, C.cajan_31964, C.cajan_31966, C.cajan_31968, C.cajan_31969, C.cajan_31970, C.cajan_31972, C.cajan_31978, C.cajan_31990, C.cajan_31992, C.cajan_32000, C.cajan_32003, C.cajan_32008, C.cajan_32009, C.cajan_32024, C.cajan_32025, C.cajan_32026, C.cajan_32028, C.cajan_32032, C.cajan_32033, C.cajan_32036, C.cajan_32045,
C.cajan_32054, C.cajan_32064, C.cajan_32065, C.cajan_32071, C.cajan_32074, C.cajan_32079, C.cajan_32084, C.cajan_32085, C.cajan_32086, C.cajan_32087, C.cajan_32098, C.cajan_32099, C.cajan_32123, C.cajan_32124, C.cajan_32131, C.cajan_32132, C.cajan_32135, C.cajan_32148, C.cajan_32155, C.cajan_32161, C.cajan_32168, C.cajan_32172, C.cajan_32173, C.cajan_32175, C.cajan_32176,
C.cajan_32177, C.cajan_32189, C.cajan_32191, C.cajan_32192, C.cajan_32193, C.cajan_32194, C.cajan_32195, C.cajan_32196, C.cajan_32199, C.cajan_32202, C.cajan_32204, C.cajan_32205, C.cajan_32206, C.cajan_32209, C.cajan_32219, C.cajan_32225, C.cajan_32232, C.cajan_32240, C.cajan_32242, C.cajan_32246, C.cajan_32267, C.cajan_32294, C.cajan_32301, C.cajan_32304, C.cajan_32305,
C.cajan_32309, C.cajan_32310, C.cajan_32314, C.cajan_32315, C.cajan_32322, C.cajan_32329, C.cajan_32331, C.cajan_32338, C.cajan_32340, C.cajan_32357, C.cajan_32358, C.cajan_32361, C.cajan_32382, C.cajan_32384, C.cajan_32385, C.cajan_32387, C.cajan_32390, C.cajan_32407, C.cajan_32408, C.cajan_32410, C.cajan_32414, C.cajan_32426, C.cajan_32427, C.cajan_32433, C.cajan_32439,
C.cajan_32449, C.cajan_32452, C.cajan_32453, C.cajan_32455, C.cajan_32460, C.cajan_32470, C.cajan_32471, C.cajan_32479, C.cajan_32484, C.cajan_32499, C.cajan_32501, C.cajan_32502, C.cajan_32509, C.cajan_32512, C.cajan_32515, C.cajan_32518, C.cajan_32521, C.cajan_32524, C.cajan_32525, C.cajan_32539, C.cajan_32540, C.cajan_32545, C.cajan_32550, C.cajan_32563, C.cajan_32565,
C.cajan_32566, C.cajan_32575, C.cajan_32581, C.cajan_32582, C.cajan_32587, C.cajan_32590, C.cajan_32593, C.cajan_32594, C.cajan_32595, C.cajan_32596, C.cajan_32599, C.cajan_32601, C.cajan_32602, C.cajan_32606, C.cajan_32620, C.cajan_32630, C.cajan_32637, C.cajan_32638, C.cajan_32645, C.cajan_32668, C.cajan_32671, C.cajan_32676, C.cajan_32679, C.cajan_32681, C.cajan_32687,
C.cajan_32688, C.cajan_32689, C.cajan_32694, C.cajan_32704, C.cajan_32710, C.cajan_32711, C.cajan_32712, C.cajan_32714, C.cajan_32723, C.cajan_32731, C.cajan_32732, C.cajan_32735, C.cajan_32745, C.cajan_32748, C.cajan_32749, C.cajan_32766, C.cajan_32779, C.cajan_32783, C.cajan_32784, C.cajan_32792, C.cajan_32799, C.cajan_32812, C.cajan_32818, C.cajan_32823, C.cajan_32846,
C.cajan_32849, C.cajan_32850, C.cajan_32868, C.cajan_32873, C.cajan_32879, C.cajan_32882, C.cajan_32883, C.cajan_32898, C.cajan_32902, C.cajan_32903, C.cajan_32906, C.cajan_32913, C.cajan_32915, C.cajan_32916, C.cajan_32925, C.cajan_32926, C.cajan_32927, C.cajan_32929, C.cajan_32935, C.cajan_32936, C.cajan_32942, C.cajan_32943, C.cajan_32945, C.cajan_32946, C.cajan_32962,
C.cajan_32965, C.cajan_32967, C.cajan_32973, C.cajan_32974, C.cajan_32981, C.cajan_32987, C.cajan_32990, C.cajan_32992, C.cajan_32996, C.cajan_32998, C.cajan_33000, C.cajan_33024, C.cajan_33027, C.cajan_33028, C.cajan_33030, C.cajan_33032, C.cajan_33036, C.cajan_33037, C.cajan_33046, C.cajan_33053, C.cajan_33060, C.cajan_33065, C.cajan_33079, C.cajan_33086, C.cajan_33090,
C.cajan_33103, C.cajan_33104, C.cajan_33109, C.cajan_33114, C.cajan_33115, C.cajan_33116, C.cajan_33120, C.cajan_33124, C.cajan_33126, C.cajan_33134, C.cajan_33141, C.cajan_33142, C.cajan_33146, C.cajan_33151, C.cajan_33153, C.cajan_33155, C.cajan_33160, C.cajan_33163, C.cajan_33165, C.cajan_33172, C.cajan_33173, C.cajan_33177, C.cajan_33196, C.cajan_33203, C.cajan_33223,
C.cajan_33224, C.cajan_33232, C.cajan_33233, C.cajan_33235, C.cajan_33240, C.cajan_33244, C.cajan_33253, C.cajan_33254, C.cajan_33255, C.cajan_33259, C.cajan_33260, C.cajan_33261, C.cajan_33272, C.cajan_33296, C.cajan_33297, C.cajan_33300, C.cajan_33305, C.cajan_33308, C.cajan_33309, C.cajan_33323, C.cajan_33334, C.cajan_33335, C.cajan_33339, C.cajan_33341, C.cajan_33345,
C.cajan_33352, C.cajan_33354, C.cajan_33378, C.cajan_33389, C.cajan_33397, C.cajan_33398, C.cajan_33410, C.cajan_33421, C.cajan_33425, C.cajan_33428, C.cajan_33452, C.cajan_33453, C.cajan_33471, C.cajan_33473, C.cajan_33479, C.cajan_33481, C.cajan_33487, C.cajan_33489, C.cajan_33491, C.cajan_33492, C.cajan_33494, C.cajan_33499, C.cajan_33517, C.cajan_33522, C.cajan_33536,
C.cajan_33541, C.cajan_33548, C.cajan_33557, C.cajan_33561, C.cajan_33562, C.cajan_33564, C.cajan_33565, C.cajan_33569, C.cajan_33574, C.cajan_33578, C.cajan_33579, C.cajan_33580, C.cajan_33585, C.cajan_33590, C.cajan_33591, C.cajan_33595, C.cajan_33600, C.cajan_33603, C.cajan_33613, C.cajan_33621, C.cajan_33625, C.cajan_33626, C.cajan_33629, C.cajan_33630, C.cajan_33632,
C.cajan_33643, C.cajan_33657, C.cajan_33661, C.cajan_33669, C.cajan_33671, C.cajan_33693, C.cajan_33699, C.cajan_33719, C.cajan_33723, C.cajan_33729, C.cajan_33730, C.cajan_33736, C.cajan_33737, C.cajan_33747, C.cajan_33749, C.cajan_33756, C.cajan_33758, C.cajan_33759, C.cajan_33764, C.cajan_33766, C.cajan_33767, C.cajan_33768, C.cajan_33771, C.cajan_33787, C.cajan_33788,
C.cajan_33792, C.cajan_33794, C.cajan_33801, C.cajan_33828, C.cajan_33833, C.cajan_33838, C.cajan_33843, C.cajan_33849, C.cajan_33866, C.cajan_33879, C.cajan_33893, C.cajan_33896, C.cajan_33898, C.cajan_33918, C.cajan_33923, C.cajan_33926, C.cajan_33947, C.cajan_33959, C.cajan_33968, C.cajan_33972, C.cajan_33991, C.cajan_33994, C.cajan_33999, C.cajan_34003, C.cajan_34006,
C.cajan_34007, C.cajan_34027, C.cajan_34034, C.cajan_34040, C.cajan_34046, C.cajan_34052, C.cajan_34075, C.cajan_34078, C.cajan_34081, C.cajan_34085, C.cajan_34089, C.cajan_34101, C.cajan_34105, C.cajan_34110, C.cajan_34113, C.cajan_34119, C.cajan_34121, C.cajan_34122, C.cajan_34125, C.cajan_34130, C.cajan_34132, C.cajan_34134, C.cajan_34135, C.cajan_34140, C.cajan_34148,
C.cajan_34178, C.cajan_34184, C.cajan_34187, C.cajan_34190, C.cajan_34192, C.cajan_34204, C.cajan_34214, C.cajan_34219, C.cajan_34225, C.cajan_34226, C.cajan_34231, C.cajan_34235, C.cajan_34238, C.cajan_34239, C.cajan_34240, C.cajan_34243, C.cajan_34247, C.cajan_34248, C.cajan_34255, C.cajan_34264, C.cajan_34278, C.cajan_34279, C.cajan_34284, C.cajan_34285, C.cajan_34293,
C.cajan_34294, C.cajan_34295, C.cajan_34301, C.cajan_34305, C.cajan_34338, C.cajan_34340, C.cajan_34343, C.cajan_34347, C.cajan_34356, C.cajan_34360, C.cajan_34366, C.cajan_34369, C.cajan_34376, C.cajan_34381, C.cajan_34382, C.cajan_34383, C.cajan_34394, C.cajan_34420, C.cajan_34425, C.cajan_34426, C.cajan_34428, C.cajan_34430, C.cajan_34439, C.cajan_34443, C.cajan_34447,
C.cajan_34458, C.cajan_34466, C.cajan_34476, C.cajan_34481, C.cajan_34482, C.cajan_34491, C.cajan_34493, C.cajan_34495, C.cajan_34499, C.cajan_34500, C.cajan_34530, C.cajan_34531, C.cajan_34532, C.cajan_34534, C.cajan_34535, C.cajan_34538, C.cajan_34541, C.cajan_34542, C.cajan_34554, C.cajan_34565, C.cajan_34567, C.cajan_34569, C.cajan_34577, C.cajan_34583, C.cajan_34598,
C.cajan_34604, C.cajan_34605, C.cajan_34612, C.cajan_34625, C.cajan_34628, C.cajan_34633, C.cajan_34635, C.cajan_34636, C.cajan_34640, C.cajan_34641, C.cajan_34645, C.cajan_34648, C.cajan_34654, C.cajan_34657, C.cajan_34660, C.cajan_34661, C.cajan_34666, C.cajan_34674, C.cajan_34676, C.cajan_34682, C.cajan_34684, C.cajan_34686, C.cajan_34700, C.cajan_34702, C.cajan_34703,
C.cajan_34709, C.cajan_34711, C.cajan_34713, C.cajan_34717, C.cajan_34718, C.cajan_34721, C.cajan_34723, C.cajan_34727, C.cajan_34729, C.cajan_34755, C.cajan_34756, C.cajan_34775, C.cajan_34777, C.cajan_34782, C.cajan_34783, C.cajan_34784, C.cajan_34791, C.cajan_34792, C.cajan_34793, C.cajan_34796, C.cajan_34808, C.cajan_34815, C.cajan_34819, C.cajan_34824, C.cajan_34831,
C.cajan_34844, C.cajan_34853, C.cajan_34857, C.cajan_34876, C.cajan_34882, C.cajan_34909, C.cajan_34924, C.cajan_34931, C.cajan_34933, C.cajan_34935, C.cajan_34937, C.cajan_34942, C.cajan_34945, C.cajan_34950, C.cajan_34951, C.cajan_34952, C.cajan_34954, C.cajan_34956, C.cajan_34963, C.cajan_34964, C.cajan_34975, C.cajan_34983, C.cajan_34987, C.cajan_34990, C.cajan_35006,
C.cajan_35014, C.cajan_35022, C.cajan_35024, C.cajan_35025, C.cajan_35041, C.cajan_35048, C.cajan_35060, C.cajan_35065, C.cajan_35069, C.cajan_35075, C.cajan_35078, C.cajan_35079, C.cajan_35088, C.cajan_35101, C.cajan_35109, C.cajan_35110, C.cajan_35115, C.cajan_35116, C.cajan_35119, C.cajan_35137, C.cajan_35138, C.cajan_35142, C.cajan_35143, C.cajan_35148, C.cajan_35156,
C.cajan_35160, C.cajan_35170, C.cajan_35173, C.cajan_35181, C.cajan_35185, C.cajan_35191, C.cajan_35195, C.cajan_35201, C.cajan_35213, C.cajan_35219, C.cajan_35227, C.cajan_35243, C.cajan_35246, C.cajan_35249, C.cajan_35271, C.cajan_35272, C.cajan_35274, C.cajan_35277, C.cajan_35281, C.cajan_35302, C.cajan_35303, C.cajan_35304, C.cajan_35305, C.cajan_35307, C.cajan_35310,
C.cajan_35326, C.cajan_35344, C.cajan_35347, C.cajan_35348, C.cajan_35350, C.cajan_35353, C.cajan_35354, C.cajan_35359, C.cajan_35366, C.cajan_35372, C.cajan_35377, C.cajan_35381, C.cajan_35392, C.cajan_35394, C.cajan_35399, C.cajan_35405, C.cajan_35407, C.cajan_35411, C.cajan_35412, C.cajan_35416, C.cajan_35424, C.cajan_35431, C.cajan_35443, C.cajan_35449, C.cajan_35453,
C.cajan_35460, C.cajan_35465, C.cajan_35467, C.cajan_35476, C.cajan_35477, C.cajan_35485, C.cajan_35486, C.cajan_35488, C.cajan_35495, C.cajan_35496, C.cajan_35497, C.cajan_35500, C.cajan_35502, C.cajan_35506, C.cajan_35527, C.cajan_35544, C.cajan_35555, C.cajan_35574, C.cajan_35622, C.cajan_35653, C.cajan_35654, C.cajan_35655, C.cajan_35660, C.cajan_35661, C.cajan_35686,
C.cajan_35690, C.cajan_35696, C.cajan_35697, C.cajan_35698, C.cajan_35702, C.cajan_35705, C.cajan_35711, C.cajan_35715, C.cajan_35728, C.cajan_35731, C.cajan_35739, C.cajan_35740, C.cajan_35742, C.cajan_35759, C.cajan_35760, C.cajan_35768, C.cajan_35773, C.cajan_35775, C.cajan_35778, C.cajan_35784, C.cajan_35786, C.cajan_35797, C.cajan_35798, C.cajan_35800, C.cajan_35801,
C.cajan_35812, C.cajan_35815, C.cajan_35832, C.cajan_35836, C.cajan_35837, C.cajan_35847, C.cajan_35852, C.cajan_35859, C.cajan_35860, C.cajan_35862, C.cajan_35866, C.cajan_35867, C.cajan_35878, C.cajan_35879, C.cajan_35889, C.cajan_35894, C.cajan_35897, C.cajan_35908, C.cajan_35914, C.cajan_35916, C.cajan_35930, C.cajan_35938, C.cajan_35941, C.cajan_35943, C.cajan_35951,
C.cajan_35952, C.cajan_35955, C.cajan_35962, C.cajan_35965, C.cajan_35969, C.cajan_35970, C.cajan_35973, C.cajan_35988, C.cajan_35989, C.cajan_36003, C.cajan_36010, C.cajan_36011, C.cajan_36015, C.cajan_36017, C.cajan_36022, C.cajan_36025, C.cajan_36033, C.cajan_36034, C.cajan_36039, C.cajan_36042, C.cajan_36044, C.cajan_36065, C.cajan_36067, C.cajan_36071, C.cajan_36083,
C.cajan_36091, C.cajan_36092, C.cajan_36094, C.cajan_36111, C.cajan_36119, C.cajan_36132, C.cajan_36134, C.cajan_36142, C.cajan_36143, C.cajan_36144, C.cajan_36152, C.cajan_36163, C.cajan_36165, C.cajan_36175, C.cajan_36178, C.cajan_36180, C.cajan_36184, C.cajan_36191, C.cajan_36200, C.cajan_36210, C.cajan_36211, C.cajan_36213, C.cajan_36220, C.cajan_36221, C.cajan_36227,
C.cajan_36237, C.cajan_36244, C.cajan_36256, C.cajan_36266, C.cajan_36269, C.cajan_36274, C.cajan_36279, C.cajan_36280, C.cajan_36287, C.cajan_36288, C.cajan_36290, C.cajan_36299, C.cajan_36310, C.cajan_36313, C.cajan_36315, C.cajan_36325, C.cajan_36345, C.cajan_36347, C.cajan_36348, C.cajan_36354, C.cajan_36368, C.cajan_36370, C.cajan_36374, C.cajan_36375, C.cajan_36383,
C.cajan_36384, C.cajan_36399, C.cajan_36403, C.cajan_36406, C.cajan_36413, C.cajan_36431, C.cajan_36434, C.cajan_36435, C.cajan_36439, C.cajan_36440, C.cajan_36442, C.cajan_36443, C.cajan_36447, C.cajan_36460, C.cajan_36465, C.cajan_36468, C.cajan_36481, C.cajan_36484, C.cajan_36486, C.cajan_36494, C.cajan_36498, C.cajan_36518, C.cajan_36521, C.cajan_36526, C.cajan_36529,
C.cajan_36535, C.cajan_36560, C.cajan_36564, C.cajan_36566, C.cajan_36571, C.cajan_36575, C.cajan_36582, C.cajan_36589, C.cajan_36600, C.cajan_36607, C.cajan_36609, C.cajan_36620, C.cajan_36626, C.cajan_36627, C.cajan_36633, C.cajan_36634, C.cajan_36636, C.cajan_36642, C.cajan_36644, C.cajan_36649, C.cajan_36665, C.cajan_36668, C.cajan_36676, C.cajan_36679, C.cajan_36696,
C.cajan_36704, C.cajan_36712, C.cajan_36714, C.cajan_36726, C.cajan_36728, C.cajan_36734, C.cajan_36743, C.cajan_36757, C.cajan_36758, C.cajan_36764, C.cajan_36766, C.cajan_36767, C.cajan_36772, C.cajan_36775, C.cajan_36793, C.cajan_36802, C.cajan_36803, C.cajan_36804, C.cajan_36814, C.cajan_36818, C.cajan_36824, C.cajan_36833, C.cajan_36838, C.cajan_36840, C.cajan_36843,
C.cajan_36844, C.cajan_36860, C.cajan_36865, C.cajan_36882, C.cajan_36883, C.cajan_36885, C.cajan_36907, C.cajan_36912, C.cajan_36927, C.cajan_36942, C.cajan_36950, C.cajan_36952, C.cajan_36953, C.cajan_36955, C.cajan_36956, C.cajan_36966, C.cajan_36968, C.cajan_36973, C.cajan_36977, C.cajan_36978, C.cajan_36983, C.cajan_36991, C.cajan_36992, C.cajan_36997, C.cajan_37010,
C.cajan_37012, C.cajan_37019, C.cajan_37021, C.cajan_37023, C.cajan_37029, C.cajan_37031, C.cajan_37041, C.cajan_37044, C.cajan_37066, C.cajan_37068, C.cajan_37071, C.cajan_37080, C.cajan_37082, C.cajan_37088, C.cajan_37091, C.cajan_37095, C.cajan_37099, C.cajan_37105, C.cajan_37109, C.cajan_37112, C.cajan_37117, C.cajan_37122, C.cajan_37126, C.cajan_37134, C.cajan_37159
